# RNA biosynthesis > transcriptional regulation > Homeobox  transcription factor superfamily > transcription factor (HD-ZIP IV)

Organism: Triticum dicoccoides
Source: MapMan bin assignment (PLAZA 5.0)

Genes assigned to this bin (26):
- LOC119324750 (homeobox-leucine zipper protein ROC8-like)
- LOC119281606 (homeobox-leucine zipper protein TF1-like)
- LOC119318023 (homeobox-leucine zipper protein ROC8-like)
- LOC119269250 (homeobox-leucine zipper protein TF1-like)
- TRIDC4BG013090
- TRIDC5BG052670
- LOC119337430 (homeobox-leucine zipper protein ROC3-like)
- LOC119332270 (homeobox-leucine zipper protein ROC8-like)
- LOC119317413 (homeobox-leucine zipper protein ROC5-like)
- LOC119273129 (homeobox-leucine zipper protein ROC3-like)
- LOC119332721 (homeobox-leucine zipper protein ROC8-like)
- TRIDC4AG036520
- LOC119297797 (homeobox-leucine zipper protein ROC6-like)
- TRIDC5AG046620
- TRIDC3AG043920
- TRIDC7BG010900
- TRIDC5BG050400
- LOC119356558 (homeobox-leucine zipper protein ROC2-like)
- TRIDC2AG057970
- LOC119341185 (homeobox-leucine zipper protein ROC8-like)
- TRIDC3BG049870
- LOC119322332 (homeobox-leucine zipper protein ROC5-like)
- LOC119329333 (homeobox-leucine zipper protein ROC7-like)
- LOC119337184 (homeobox-leucine zipper protein ROC7-like)
- TRIDC7AG020820
- TRIDC2BG060870

Identifier: 15.5.3.3
Parent bin: RNA biosynthesis > transcriptional regulation > Homeobox  transcription factor superfamily
